EMBL GEMs Afifella pfennigii DSM 17143: Glycerophospholipid metabolism
Organism: Afifella pfennigii DSM 17143
125 reactions and 20 genes.
The model file names no subsystems; reactions are grouped by the subsystem or pathway that their identifiers have in BiGG, VMH, KEGG or MetaCyc, so a group may be only a fragment of its pathway.

1. Acyl-(acyl carrier protein):phosphate acyltransferase (C12:0) (ACPPAT120)
   Dodecanoyl-ACP (n-C12:0ACP) + H+ + Phosphate => Acyl carrier protein + Dodecanoly-phosphate (n-C12:0)  (cytosol)
   Genes: WP_051631158.1 or (WP_026379012.1 and WP_051631158.1)

2. Acyl-phosphate:glycerol-3-phosphate acyltransferase (C12:0) (APG3PAT120)
   Dodecanoly-phosphate (n-C12:0) + Glycerol 3-phosphate => 1-dodecanoyl-sn-glycerol 3-phosphate + H+ + Phosphate  (cytosol)
   Genes: WP_051630794.1

3. 1-tetradecanoyl-sn-glycerol 3-phosphate O-acyltransferase (n-C12:0) (AGPAT120), EC 2.3.1.51
   1-dodecanoyl-sn-glycerol 3-phosphate + Dodecanoyl-ACP (n-C12:0ACP) => Acyl carrier protein + 1,2-didodecanoyl-sn-glycerol 3-phosphate  (cytosol)
   Genes: WP_026379973.1 or WP_051630628.1

4. CDP-diacylglycerol synthetase (n-C12:0) (DASYN120), EC 2.7.7.41
   CTP + H+ + 1,2-didodecanoyl-sn-glycerol 3-phosphate => CDP-1,2-didodecanoylglycerol + Diphosphate  (cytosol)
   Genes: WP_034493199.1 or WP_084174860.1

5. Phosphatidylglycerol synthase (n-C12:0) (PGSA120), EC 2.7.8.5
   CDP-1,2-didodecanoylglycerol + Glycerol 3-phosphate => CMP + H+ + Phosphatidylglycerophosphate (didodecanoyl, n-C12:0)  (cytosol)
   Genes: WP_026381050.1 or WP_051631125.1

6. Phosphatidylglycerol phosphate phosphatase (n-C14:0) (PGPP120), EC 3.1.3.27
   H2O + Phosphatidylglycerophosphate (didodecanoyl, n-C12:0) => Phosphatidylglycerol (didodecanoyl, n-C12:0) + Phosphate  (cytosol)

7. Phosphatidate phosphatase (n-C12:0) (PAPA120)
   H2O + 1,2-didodecanoyl-sn-glycerol 3-phosphate => 1,2-Diacyl-sn-glycerol (didodecanoyl, n-C12:0) + Phosphate  (cytosol)

8. Diacylglycerol kinase (n-C12:0) (DAGK120)
   1,2-Diacyl-sn-glycerol (didodecanoyl, n-C12:0) + ATP => ADP + H+ + 1,2-didodecanoyl-sn-glycerol 3-phosphate  (cytosol)
   Genes: WP_084174702.1 or WP_084174991.1

9. Acylphosphatase (C12:0) (APH120)
   Dodecanoly-phosphate (n-C12:0) + H2O => Dodecanoate (n-C12:0) + 2 H+ + Phosphate  (cytosol)
   Genes: WP_026380160.1

10. 2-acyl-glycerophospho-ethanolamine acyltransferase (n-C12:0) (2AGPEAT120)
   2-Acyl-sn-glycero-3-phosphoethanolamine (n-C12:0) + ATP + Dodecanoate (n-C12:0) => AMP + Phosphatidylethanolamine (didodecanoyl, n-C12:0) + Diphosphate  (cytosol)
   Genes: WP_051631357.1

11. Acyl-(acyl carrier protein):phosphate acyltransferase (C14:0) (ACPPAT140)
   H+ + Myristoyl-ACP (n-C14:0ACP) + Phosphate => Acyl carrier protein + Tetradecanoyl-phosphate (n-C14:0)  (cytosol)
   Genes: WP_051631158.1 or (WP_026379012.1 and WP_051631158.1)

12. Acyl-phosphate:glycerol-3-phosphate acyltransferase (C14:0) (APG3PAT140)
   Glycerol 3-phosphate + Tetradecanoyl-phosphate (n-C14:0) => 1-tetradecanoyl-sn-glycerol 3-phosphate + H+ + Phosphate  (cytosol)
   Genes: WP_051630794.1

13. 1-tetradecanoyl-sn-glycerol 3-phosphate O-acyltransferase (n-C14:0) (AGPAT140), EC 2.3.1.51
   1-tetradecanoyl-sn-glycerol 3-phosphate + Myristoyl-ACP (n-C14:0ACP) => Acyl carrier protein + 1,2-ditetradecanoyl-sn-glycerol 3-phosphate  (cytosol)
   Genes: WP_026379973.1 or WP_051630628.1

14. CDP-diacylglycerol synthetase (n-C14:0) (DASYN140), EC 2.7.7.41
   CTP + H+ + 1,2-ditetradecanoyl-sn-glycerol 3-phosphate => CDP-1,2-ditetradecanoylglycerol + Diphosphate  (cytosol)
   Genes: WP_034493199.1 or WP_084174860.1

15. Phosphatidylglycerol synthase (n-C14:0) (PGSA140)
   CDP-1,2-ditetradecanoylglycerol + Glycerol 3-phosphate => CMP + H+ + Phosphatidylglycerophosphate (ditetradecanoyl, n-C14:0)  (cytosol)
   Genes: WP_026381050.1 or WP_051631125.1

16. Phosphatidylglycerol phosphate phosphatase (n-C14:0) (PGPP140)
   H2O + Phosphatidylglycerophosphate (ditetradecanoyl, n-C14:0) => Phosphatidylglycerol (ditetradecanoyl, n-C14:0) + Phosphate  (cytosol)

17. Phosphatidate phosphatase (n-C14:0) (PAPA140)
   H2O + 1,2-ditetradecanoyl-sn-glycerol 3-phosphate => 1,2-Diacyl-sn-glycerol (ditetradecanoyl, n-C14:0) + Phosphate  (cytosol)

18. Diacylglycerol kinase (n-C14:0) (DAGK140)
   1,2-Diacyl-sn-glycerol (ditetradecanoyl, n-C14:0) + ATP => ADP + H+ + 1,2-ditetradecanoyl-sn-glycerol 3-phosphate  (cytosol)
   Genes: WP_084174702.1 or WP_084174991.1

19. Acylphosphatase (C14:0) (APH140)
   H2O + Tetradecanoyl-phosphate (n-C14:0) => 2 H+ + Phosphate + Tetradecanoate (n-C14:0)  (cytosol)
   Genes: WP_026380160.1

20. 2-acyl-glycerophospho-ethanolamine acyltransferase (n-C14:0) (2AGPEAT140)
   2-Acyl-sn-glycero-3-phosphoethanolamine (n-C14:0) + ATP + Tetradecanoate (n-C14:0) => AMP + Phosphatidylethanolamine (ditetradecanoyl, n-C14:0) + Diphosphate  (cytosol)
   Genes: WP_051631357.1

21. Acyl-(acyl carrier protein):phosphate acyltransferase (C14:1) (ACPPAT141)
   H+ + Phosphate + Cis-tetradec-7-enoyl-[acyl-carrier protein] (n-C14:1) => Acyl carrier protein + Tetradecanoyl-phosphate (n-C14:1)  (cytosol)
   Genes: WP_051631158.1 or (WP_026379012.1 and WP_051631158.1)

22. Acyl-phosphate:glycerol-3-phosphate acyltransferase (C14:1) (APG3PAT141)
   Glycerol 3-phosphate + Tetradecanoyl-phosphate (n-C14:1) => 1-tetradec-7-enoyl-sn-glycerol 3-phosphate + H+ + Phosphate  (cytosol)
   Genes: WP_051630794.1

23. 1-tetradec-7-enoyl-sn-glycerol 3-phosphate O-acyltransferase (n-C14:1) (AGPAT141), EC 2.3.1.51
   1-tetradec-7-enoyl-sn-glycerol 3-phosphate + Cis-tetradec-7-enoyl-[acyl-carrier protein] (n-C14:1) => Acyl carrier protein + 1,2-ditetradec-7-enoyl-sn-glycerol 3-phosphate  (cytosol)
   Genes: WP_051630628.1

24. CDP-diacylglycerol synthetase (n-C14:1) (DASYN141), EC 2.7.7.41
   CTP + H+ + 1,2-ditetradec-7-enoyl-sn-glycerol 3-phosphate => CDP-1,2-ditetradec-7-enoylglycerol + Diphosphate  (cytosol)
   Genes: WP_034493199.1 or WP_084174860.1

25. Phosphatidylglycerol synthase (n-C14:1) (PGSA141)
   CDP-1,2-ditetradec-7-enoylglycerol + Glycerol 3-phosphate => CMP + H+ + Phosphatidylglycerophosphate (ditetradec-7-enoyl, n-C14:1)  (cytosol)
   Genes: WP_026381050.1 or WP_051631125.1

26. Phosphatidylglycerol phosphate phosphatase (n-C14:1) (PGPP141)
   H2O + Phosphatidylglycerophosphate (ditetradec-7-enoyl, n-C14:1) => Phosphatidylglycerol (ditetradec-7-enoyl, n-C14:1) + Phosphate  (cytosol)

27. Phosphatidate phosphatase (n-C14:1) (PAPA141)
   H2O + 1,2-ditetradec-7-enoyl-sn-glycerol 3-phosphate => 1,2-Diacyl-sn-glycerol (ditetradec-7-enoyl, n-C14:1) + Phosphate  (cytosol)

28. Diacylglycerol kinase (n-C14:1) (DAGK141)
   1,2-Diacyl-sn-glycerol (ditetradec-7-enoyl, n-C14:1) + ATP => ADP + H+ + 1,2-ditetradec-7-enoyl-sn-glycerol 3-phosphate  (cytosol)
   Genes: WP_084174702.1 or WP_084174991.1

29. Acylphosphatase (C14:1) (APH141)
   H2O + Tetradecanoyl-phosphate (n-C14:1) => 2 H+ + Phosphate + Tetradecenoate (n-C14:1)  (cytosol)
   Genes: WP_026380160.1

30. 2-acyl-glycerophospho-ethanolamine acyltransferase (n-C14:1) (2AGPEAT141)
   2-Acyl-sn-glycero-3-phosphoethanolamine (n-C14:1) + ATP + Tetradecenoate (n-C14:1) => AMP + Phosphatidylethanolamine (ditetradec-7-enoyl, n-C14:1) + Diphosphate  (cytosol)
   Genes: WP_051631357.1

31. Acyl-(acyl carrier protein):phosphate acyltransferase (C16:0) (ACPPAT160)
   H+ + Palmitoyl-ACP (n-C16:0ACP) + Phosphate => Acyl carrier protein + Hexadecanoyl-phosphate (n-C16:0)  (cytosol)
   Genes: WP_051631158.1 or (WP_026379012.1 and WP_051631158.1)

32. Acyl-phosphate:glycerol-3-phosphate acyltransferase (C16:0) (APG3PAT160)
   Glycerol 3-phosphate + Hexadecanoyl-phosphate (n-C16:0) => 1-hexadecanoyl-sn-glycerol 3-phosphate + H+ + Phosphate  (cytosol)
   Genes: WP_051630794.1

33. 1-hexadecanoyl-sn-glycerol 3-phosphate O-acyltransferase (n-C16:0) (AGPAT160), EC 2.3.1.51
   1-hexadecanoyl-sn-glycerol 3-phosphate + Palmitoyl-ACP (n-C16:0ACP) => Acyl carrier protein + 1,2-dihexadecanoyl-sn-glycerol 3-phosphate  (cytosol)
   Genes: WP_026379973.1 or WP_051630628.1

34. CDP-diacylglycerol synthetase (n-C16:0) (DASYN160), EC 2.7.7.41
   CTP + H+ + 1,2-dihexadecanoyl-sn-glycerol 3-phosphate => CDP-1,2-dihexadecanoylglycerol + Diphosphate  (cytosol)
   Genes: WP_034493199.1 or WP_084174860.1

35. Phosphatidylglycerol synthase (n-C16:0) (PGSA160), EC 2.7.8.5
   CDP-1,2-dihexadecanoylglycerol + Glycerol 3-phosphate => CMP + H+ + Phosphatidylglycerophosphate (dihexadecanoyl, n-C16:0)  (cytosol)
   Genes: WP_026381050.1 or WP_051631125.1

36. Phosphatidylglycerol phosphate phosphatase (n-C16:0) (PGPP160), EC 3.1.3.27
   H2O + Phosphatidylglycerophosphate (dihexadecanoyl, n-C16:0) => Phosphatidylglycerol (dihexadecanoyl, n-C16:0) + Phosphate  (cytosol)

37. Phosphatidylserine syntase (n-C16:0) (PSSA160), EC 2.7.8.8
   CDP-1,2-dihexadecanoylglycerol + L-Serine => CMP + H+ + Phosphatidylserine (dihexadecanoyl, n-C16:0)  (cytosol)
   Genes: WP_051631048.1

38. Phosphatidylserine decarboxylase (n-C16:0) (PSD160), EC 4.1.1.65
   H+ + Phosphatidylserine (dihexadecanoyl, n-C16:0) => CO2 + Phosphatidylethanolamine (dihexadecanoyl, n-C16:0)  (cytosol)
   Genes: WP_051631047.1

39. Phosphatidate phosphatase (n-C16:0) (PAPA160), EC 3.1.3.4
   H2O + 1,2-dihexadecanoyl-sn-glycerol 3-phosphate => 1,2-Diacyl-sn-glycerol (dihexadecanoyl, n-C16:0) + Phosphate  (cytosol)

40. Diacylglycerol kinase (n-C16:0) (DAGK160), EC 2.7.1.107
   1,2-Diacyl-sn-glycerol (dihexadecanoyl, n-C16:0) + ATP => ADP + H+ + 1,2-dihexadecanoyl-sn-glycerol 3-phosphate  (cytosol)
   Genes: WP_084174702.1 or WP_084174991.1

41. Acylphosphatase (C16:0) (APH160)
   H2O + Hexadecanoyl-phosphate (n-C16:0) => 2 H+ + Hexadecanoate (n-C16:0) + Phosphate  (cytosol)
   Genes: WP_026380160.1

42. Acyl-(acyl carrier protein):phosphate acyltransferase (C16:1) (ACPPAT161)
   H+ + Cis-hexadec-9-enoyl-[acyl-carrier protein] (n-C16:1) + Phosphate => Acyl carrier protein + Hexadecanoyl-phosphate (n-C16:1)  (cytosol)
   Genes: WP_051631158.1 or (WP_026379012.1 and WP_051631158.1)

43. Acyl-phosphate:glycerol-3-phosphate acyltransferase (C16:1) (APG3PAT161)
   Glycerol 3-phosphate + Hexadecanoyl-phosphate (n-C16:1) => 1-hexadec-9-enoyl-sn-glycerol 3-phosphate + H+ + Phosphate  (cytosol)
   Genes: WP_051630794.1

44. 1-hexadec-7-enoyl-sn-glycerol 3-phosphate O-acyltransferase (n-C16:1) (AGPAT161), EC 2.3.1.51
   1-hexadec-9-enoyl-sn-glycerol 3-phosphate + Cis-hexadec-9-enoyl-[acyl-carrier protein] (n-C16:1) => Acyl carrier protein + 1,2-dihexadec-9-enoyl-sn-glycerol 3-phosphate  (cytosol)
   Genes: WP_026379973.1 or WP_051630628.1

45. CDP-diacylglycerol synthetase (n-C16:1) (DASYN161), EC 2.7.7.41
   CTP + H+ + 1,2-dihexadec-9-enoyl-sn-glycerol 3-phosphate => CDP-1,2-dihexadec-9-enoylglycerol + Diphosphate  (cytosol)
   Genes: WP_034493199.1 or WP_084174860.1

46. Phosphatidylglycerol synthase (n-C16:1) (PGSA161), EC 2.7.8.5
   CDP-1,2-dihexadec-9-enoylglycerol + Glycerol 3-phosphate => CMP + H+ + Phosphatidylglycerophosphate (dihexadec-9-enoyl, n-C16:1)  (cytosol)
   Genes: WP_026381050.1 or WP_051631125.1

47. Phosphatidylglycerol phosphate phosphatase (n-C16:1) (PGPP161), EC 3.1.3.27
   H2O + Phosphatidylglycerophosphate (dihexadec-9-enoyl, n-C16:1) => Phosphatidylglycerol (dihexadec-9-enoyl, n-C16:1) + Phosphate  (cytosol)

48. Phosphatidate phosphatase (n-C16:1) (PAPA161)
   H2O + 1,2-dihexadec-9-enoyl-sn-glycerol 3-phosphate => 1,2-Diacyl-sn-glycerol (dihexadec-9-enoyl, n-C16:1) + Phosphate  (cytosol)

49. Diacylglycerol kinase (n-C16:1) (DAGK161)
   1,2-Diacyl-sn-glycerol (dihexadec-9-enoyl, n-C16:1) + ATP => ADP + H+ + 1,2-dihexadec-9-enoyl-sn-glycerol 3-phosphate  (cytosol)
   Genes: WP_084174702.1 or WP_084174991.1

50. Acylphosphatase (C16:1) (APH161)
   H2O + Hexadecanoyl-phosphate (n-C16:1) => 2 H+ + Hexadecenoate (n-C16:1) + Phosphate  (cytosol)
   Genes: WP_026380160.1

51. 2-acyl-glycerophospho-ethanolamine acyltransferase (n-C16:1) (2AGPEAT161)
   2-Acyl-sn-glycero-3-phosphoethanolamine (n-C16:1) + ATP + Hexadecenoate (n-C16:1) => AMP + Phosphatidylethanolamine (dihexadec-9enoyl, n-C16:1) + Diphosphate  (cytosol)
   Genes: WP_051631357.1

52. Acyl-(acyl carrier protein):phosphate acyltransferase (C18:0) (ACPPAT180)
   H+ + Octadecanoyl-ACP (n-C18:0ACP) + Phosphate => Acyl carrier protein + Octadecanoyl-phosphate (n-C18:0)  (cytosol)
   Genes: WP_051631158.1 or (WP_026379012.1 and WP_051631158.1)

53. Acyl-phosphate:glycerol-3-phosphate acyltransferase (C18:0) (APG3PAT180)
   Glycerol 3-phosphate + Octadecanoyl-phosphate (n-C18:0) => 1-octadecanoyl-sn-glycerol 3-phosphate + H+ + Phosphate  (cytosol)
   Genes: WP_051630794.1

54. 1-octadecanoyl-sn-glycerol 3-phosphate O-acyltransferase (n-C18:0) (AGPAT180), EC 2.3.1.51
   1-octadecanoyl-sn-glycerol 3-phosphate + Octadecanoyl-ACP (n-C18:0ACP) => Acyl carrier protein + 1,2-dioctadecanoyl-sn-glycerol 3-phosphate  (cytosol)
   Genes: WP_026379973.1 or WP_051630628.1

55. CDP-diacylglycerol synthetase (n-C18:0) (DASYN180), EC 2.7.7.41
   CTP + H+ + 1,2-dioctadecanoyl-sn-glycerol 3-phosphate => CDP-1,2-dioctadecanoylglycerol + Diphosphate  (cytosol)
   Genes: WP_034493199.1 or WP_084174860.1

56. Phosphatidylglycerol synthase (n-C18:0) (PGSA180), EC 2.7.8.5
   CDP-1,2-dioctadecanoylglycerol + Glycerol 3-phosphate => CMP + H+ + Phosphatidylglycerophosphate (dioctadecanoyl, n-C18:0)  (cytosol)
   Genes: WP_026381050.1 or WP_051631125.1

57. Phosphatidylglycerol phosphate phosphatase (n-C18:0) (PGPP180), EC 3.1.3.27
   H2O + Phosphatidylglycerophosphate (dioctadecanoyl, n-C18:0) => Phosphatidylglycerol (dioctadecanoyl, n-C18:0) + Phosphate  (cytosol)

58. Phosphatidylserine syntase (n-C18:0) (PSSA180), EC 2.7.8.8
   CDP-1,2-dioctadecanoylglycerol + L-Serine => CMP + H+ + Phosphatidylserine (dioctadecanoyl, n-C18:0)  (cytosol)
   Genes: WP_051631048.1

59. Phosphatidylserine decarboxylase (n-C18:0) (PSD180), EC 4.1.1.65
   H+ + Phosphatidylserine (dioctadecanoyl, n-C18:0) => CO2 + Phosphatidylethanolamine (dioctadecanoyl, n-C18:0)  (cytosol)
   Genes: WP_051631047.1

60. Phosphatidate phosphatase (n-C18:0) (PAPA180)
   H2O + 1,2-dioctadecanoyl-sn-glycerol 3-phosphate => 1,2-Diacyl-sn-glycerol (dioctadecanoyl, n-C18:0) + Phosphate  (cytosol)

61. Diacylglycerol kinase (n-C18:0) (DAGK180)
   1,2-Diacyl-sn-glycerol (dioctadecanoyl, n-C18:0) + ATP => ADP + H+ + 1,2-dioctadecanoyl-sn-glycerol 3-phosphate  (cytosol)
   Genes: WP_084174702.1 or WP_084174991.1

62. Acylphosphatase (C18:0) (APH180)
   H2O + Octadecanoyl-phosphate (n-C18:0) => 2 H+ + Octadecanoate (n-C18:0) + Phosphate  (cytosol)
   Genes: WP_026380160.1

63. Acyl-(acyl carrier protein):phosphate acyltransferase (C18:1) (ACPPAT181)
   H+ + Cis-octadec-11-enoyl-[acyl-carrier protein] (n-C18:1) + Phosphate => Acyl carrier protein + Octadecanoyl-phosphate (n-C18:1)  (cytosol)
   Genes: WP_051631158.1 or (WP_026379012.1 and WP_051631158.1)

64. Acyl-phosphate:glycerol-3-phosphate acyltransferase (C18:1) (APG3PAT181)
   Glycerol 3-phosphate + Octadecanoyl-phosphate (n-C18:1) => 1-octadec-11-enoyl-sn-glycerol 3-phosphate + H+ + Phosphate  (cytosol)
   Genes: WP_051630794.1

65. 1-octadec-7-enoyl-sn-glycerol 3-phosphate O-acyltransferase (n-C18:1) (AGPAT181), EC 2.3.1.51
   1-octadec-11-enoyl-sn-glycerol 3-phosphate + Cis-octadec-11-enoyl-[acyl-carrier protein] (n-C18:1) => Acyl carrier protein + 1,2-dioctadec-11-enoyl-sn-glycerol 3-phosphate  (cytosol)
   Genes: WP_026379973.1 or WP_051630628.1

66. CDP-diacylglycerol synthetase (n-C18:1) (DASYN181), EC 2.7.7.41
   CTP + H+ + 1,2-dioctadec-11-enoyl-sn-glycerol 3-phosphate => CDP-1,2-dioctadec-11-enoylglycerol + Diphosphate  (cytosol)
   Genes: WP_034493199.1 or WP_084174860.1

67. Phosphatidylglycerol synthase (n-C18:1) (PGSA181), EC 2.7.8.5
   CDP-1,2-dioctadec-11-enoylglycerol + Glycerol 3-phosphate => CMP + H+ + Phosphatidylglycerophosphate (dioctadec-11-enoyl, n-C18:1)  (cytosol)
   Genes: WP_026381050.1 or WP_051631125.1

68. Phosphatidylglycerol phosphate phosphatase (n-C18:1) (PGPP181), EC 3.1.3.27
   H2O + Phosphatidylglycerophosphate (dioctadec-11-enoyl, n-C18:1) => Phosphatidylglycerol (dioctadec-11-enoyl, n-C18:1) + Phosphate  (cytosol)

69. Phosphatidate phosphatase (n-C18:1) (PAPA181)
   H2O + 1,2-dioctadec-11-enoyl-sn-glycerol 3-phosphate => 1,2-Diacyl-sn-glycerol (dioctadec-11-enoyl, n-C18:1) + Phosphate  (cytosol)

70. Diacylglycerol kinase (n-C18:1) (DAGK181)
   1,2-Diacyl-sn-glycerol (dioctadec-11-enoyl, n-C18:1) + ATP => ADP + H+ + 1,2-dioctadec-11-enoyl-sn-glycerol 3-phosphate  (cytosol)
   Genes: WP_084174702.1 or WP_084174991.1

71. Acylphosphatase (C18:1) (APH181)
   H2O + Octadecanoyl-phosphate (n-C18:1) => 2 H+ + Octadecenoate (n-C18:1) + Phosphate  (cytosol)
   Genes: WP_026380160.1

72. 2-acyl-glycerophospho-ethanolamine acyltransferase (n-C18:1) (2AGPEAT181)
   2-Acyl-sn-glycero-3-phosphoethanolamine (n-C18:1) + ATP + Octadecenoate (n-C18:1) => AMP + Phosphatidylethanolamine (dioctadec-11-enoyl, n-C18:1) + Diphosphate  (cytosol)
   Genes: WP_051631357.1

73. Glycerophosphodiester phosphodiesterase (Glycerophosphocholine) (GPDDA1), EC 3.1.4.46
   Sn-Glycero-3-phosphocholine + H2O => Choline + Glycerol 3-phosphate + H+  (cytosol)
   Genes: WP_026381588.1

74. Glycerol-3-phosphate dehydrogenase (NAD) (G3PD1), EC 1.1.1.94
   Glycerol 3-phosphate + NAD+ <=> Dihydroxyacetone phosphate + H+ + NADH  (cytosol)
   Genes: WP_026380293.1

75. Glycerol-3-phosphate dehydrogenase (NADP) (G3PD2_1), EC 1.1.1.94
   Dihydroxyacetone phosphate + H+ + NADPH => Glycerol 3-phosphate + NADP+  (cytosol)
   Genes: WP_026380293.1

76. Glycerophosphodiester phosphodiesterase (Glycerophosphoethanolamine) (GPDDA2), EC 3.1.4.46
   Sn-Glycero-3-phosphoethanolamine + H2O => Ethanolamine + Glycerol 3-phosphate + H+  (cytosol)
   Genes: WP_026381588.1

77. Glycerophosphodiester phosphodiesterase (Glycerophosphoserine) (GPDDA3), EC 3.1.4.46
   Glycerophosphoserine + H2O => Glycerol 3-phosphate + H+ + L-Serine  (cytosol)
   Genes: WP_026381588.1

78. Glycerophosphodiester phosphodiesterase (Glycerophosphoglycerol) (GPDDA4), EC 3.1.4.46
   Glycerophosphoglycerol + H2O => Glycerol + Glycerol 3-phosphate + H+  (cytosol)
   Genes: WP_026381588.1

79. Glycerophosphodiester phosphodiesterase (Glycerophosphoinositol) (GPDDA5), EC 3.1.4.44
   Sn-Glycero-3-phospho-1-inositol + H2O => Glycerol 3-phosphate + H+ + Myo-Inositol  (cytosol)
   Genes: WP_026381588.1

80. Phosphatidylglycerol phosphate phosphatase (periplasm, n-C14:0) (PGPP120pp), EC 3.1.3.27
   H2O + Phosphatidylglycerophosphate (didodecanoyl, n-C12:0) => Phosphatidylglycerol (didodecanoyl, n-C12:0) + Phosphate  (periplasm)

81. Cardiolipin synthase (periplasmic, n-C12:0) (CLPNS120pp)
   2 Phosphatidylglycerol (didodecanoyl, n-C12:0) <=> Cardiolipin (tetradodecanoyl, n-C12:0) + Glycerol  (periplasm)
   Genes: WP_026381089.1 or WP_026381491.1

82. Cardiolipin hydrolase (periplasm, n-C12:0) (CLPNH120pp)
   Cardiolipin (tetradodecanoyl, n-C12:0) + H2O => H+ + 1,2-didodecanoyl-sn-glycerol 3-phosphate + Phosphatidylglycerol (didodecanoyl, n-C12:0)  (periplasm)

83. Phospholipase A2 (phosphatidate, n-C12:0) (periplasm) (PLIPA2A120pp), EC 3.1.1.4
   H2O + 1,2-didodecanoyl-sn-glycerol 3-phosphate => 1-dodecanoyl-sn-glycerol 3-phosphate + Dodecanoate (n-C12:0) + H+  (periplasm)

84. Lysophospholipase L1 (2-acylglycerophosphotidate, n-C12:0) (periplasm) (LPLIPAL1A120pp), EC 3.1.1.5
   1-dodecanoyl-sn-glycerol 3-phosphate + H2O => Dodecanoate (n-C12:0) + Glycerol 3-phosphate + H+  (periplasm)
   Genes: WP_051630693.1

85. Phospholipase A2 (phosphatidylglycerol, n-C12:0) (periplasm) (PLIPA2G120pp)
   H2O + Phosphatidylglycerol (didodecanoyl, n-C12:0) => 1-Acyl-sn-glycero-3-phosphoglycerol (n-C12:0) + Dodecanoate (n-C12:0) + H+  (periplasm)

86. Lysophospholipase L1 (2-acylglycerophosphoglycerol, n-C12:0) (periplasm) (LPLIPAL1G120pp)
   1-Acyl-sn-glycero-3-phosphoglycerol (n-C12:0) + H2O => Dodecanoate (n-C12:0) + Glycerophosphoglycerol + H+  (periplasm)
   Genes: WP_051630693.1

87. Cardiolipin synthase (periplasmic, n-C14:0) (CLPNS140pp)
   2 Phosphatidylglycerol (ditetradecanoyl, n-C14:0) <=> Cardiolipin (tetratetradecanoyl, n-C14:0) + Glycerol  (periplasm)
   Genes: WP_026381089.1 or WP_026381491.1

88. Cardiolipin hydrolase (periplasm, n-C14:0) (CLPNH140pp)
   Cardiolipin (tetratetradecanoyl, n-C14:0) + H2O => H+ + 1,2-ditetradecanoyl-sn-glycerol 3-phosphate + Phosphatidylglycerol (ditetradecanoyl, n-C14:0)  (periplasm)

89. Phospholipase A2 (phosphatidate, n-C14:0) (periplasm) (PLIPA2A140pp), EC 3.1.1.4
   H2O + 1,2-ditetradecanoyl-sn-glycerol 3-phosphate => 1-tetradecanoyl-sn-glycerol 3-phosphate + H+ + Tetradecanoate (n-C14:0)  (periplasm)

90. Lysophospholipase L1 (2-acylglycerophosphotidate, n-C14:0) (periplasm) (LPLIPAL1A140pp), EC 3.1.1.5
   1-tetradecanoyl-sn-glycerol 3-phosphate + H2O => Glycerol 3-phosphate + H+ + Tetradecanoate (n-C14:0)  (periplasm)
   Genes: WP_051630693.1

91. Cardiolipin synthase (periplasmic, n-C14:1) (CLPNS141pp)
   2 Phosphatidylglycerol (ditetradec-7-enoyl, n-C14:1) <=> Cardiolipin (tetratetradec-7-enoyl, n-C14:1) + Glycerol  (periplasm)
   Genes: WP_026381089.1 or WP_026381491.1

92. Cardiolipin hydrolase (periplasm, n-C14:1) (CLPNH141pp)
   Cardiolipin (tetratetradec-7-enoyl, n-C14:1) + H2O => H+ + 1,2-ditetradec-7-enoyl-sn-glycerol 3-phosphate + Phosphatidylglycerol (ditetradec-7-enoyl, n-C14:1)  (periplasm)

93. Phospholipase A2 (phosphatidate, n-C14:1) (periplasm) (PLIPA2A141pp), EC 3.1.1.4
   H2O + 1,2-ditetradec-7-enoyl-sn-glycerol 3-phosphate => 1-tetradec-7-enoyl-sn-glycerol 3-phosphate + H+ + Tetradecenoate (n-C14:1)  (periplasm)

94. Lysophospholipase L1 (2-acylglycerophosphotidate, n-C14:1) (periplasm) (LPLIPAL1A141pp), EC 3.1.1.5
   1-tetradec-7-enoyl-sn-glycerol 3-phosphate + H2O => Glycerol 3-phosphate + H+ + Tetradecenoate (n-C14:1)  (periplasm)
   Genes: WP_051630693.1

95. Cardiolipin synthase (periplasmic, n-C16:0) (CLPNS160pp)
   2 Phosphatidylglycerol (dihexadecanoyl, n-C16:0) <=> Cardiolipin (tetrahexadecanoyl, n-C16:0) + Glycerol  (periplasm)
   Genes: WP_026381089.1 or WP_026381491.1

96. Cardiolipin hydrolase (periplasm, n-C16:0) (CLPNH160pp)
   Cardiolipin (tetrahexadecanoyl, n-C16:0) + H2O => H+ + 1,2-dihexadecanoyl-sn-glycerol 3-phosphate + Phosphatidylglycerol (dihexadecanoyl, n-C16:0)  (periplasm)

97. Phospholipase A2 (phosphatidate, n-C16:0) (periplasm) (PLIPA2A160pp), EC 3.1.1.4
   H2O + 1,2-dihexadecanoyl-sn-glycerol 3-phosphate => 1-hexadecanoyl-sn-glycerol 3-phosphate + H+ + Hexadecanoate (n-C16:0)  (periplasm)

98. Lysophospholipase L1 (2-acylglycerophosphotidate, n-C16:0) (periplasm) (LPLIPAL1A160pp), EC 3.1.1.5
   1-hexadecanoyl-sn-glycerol 3-phosphate + H2O => Glycerol 3-phosphate + H+ + Hexadecanoate (n-C16:0)  (periplasm)
   Genes: WP_051630693.1

99. Cardiolipin synthase (periplasmic, n-C16:1) (CLPNS161pp)
   2 Phosphatidylglycerol (dihexadec-9-enoyl, n-C16:1) <=> Cardiolipin (tetrahexadec-9-enoyl, n-C16:1) + Glycerol  (periplasm)
   Genes: WP_026381089.1 or WP_026381491.1

100. Cardiolipin hydrolase (periplasm, n-C16:1) (CLPNH161pp)
   Cardiolipin (tetrahexadec-9-enoyl, n-C16:1) + H2O => H+ + 1,2-dihexadec-9-enoyl-sn-glycerol 3-phosphate + Phosphatidylglycerol (dihexadec-9-enoyl, n-C16:1)  (periplasm)

101. Phospholipase A2 (phosphatidate, n-C16:1) (periplasm) (PLIPA2A161pp)
   H2O + 1,2-dihexadec-9-enoyl-sn-glycerol 3-phosphate => 1-hexadec-9-enoyl-sn-glycerol 3-phosphate + H+ + Hexadecenoate (n-C16:1)  (periplasm)

102. Lysophospholipase L1 (2-acylglycerophosphotidate, n-C16:1) (periplasm) (LPLIPAL1A161pp)
   1-hexadec-9-enoyl-sn-glycerol 3-phosphate + H2O => Glycerol 3-phosphate + H+ + Hexadecenoate (n-C16:1)  (periplasm)
   Genes: WP_051630693.1

103. Cardiolipin synthase (periplasmic, n-C18:0) (CLPNS180pp)
   2 Phosphatidylglycerol (dioctadecanoyl, n-C18:0) <=> Cardiolipin (tetraoctadecanoyl, n-C18:0) + Glycerol  (periplasm)
   Genes: WP_026381089.1 or WP_026381491.1

104. Cardiolipin hydrolase (periplasm, n-C18:0) (CLPNH180pp)
   Cardiolipin (tetraoctadecanoyl, n-C18:0) + H2O => H+ + 1,2-dioctadecanoyl-sn-glycerol 3-phosphate + Phosphatidylglycerol (dioctadecanoyl, n-C18:0)  (periplasm)

105. Phospholipase A2 (phosphatidate, n-C18:0) (periplasm) (PLIPA2A180pp), EC 3.1.1.4
   H2O + 1,2-dioctadecanoyl-sn-glycerol 3-phosphate => 1-octadecanoyl-sn-glycerol 3-phosphate + H+ + Octadecanoate (n-C18:0)  (periplasm)

106. Lysophospholipase L1 (2-acylglycerophosphotidate, n-C18:0) (periplasm) (LPLIPAL1A180pp), EC 3.1.1.5
   1-octadecanoyl-sn-glycerol 3-phosphate + H2O => Glycerol 3-phosphate + H+ + Octadecanoate (n-C18:0)  (periplasm)
   Genes: WP_051630693.1

107. Cardiolipin synthase (periplasmic, n-C18:1) (CLPNS181pp)
   2 Phosphatidylglycerol (dioctadec-11-enoyl, n-C18:1) <=> Cardiolipin (tetraoctadec-11-enoyl, n-C18:1) + Glycerol  (periplasm)
   Genes: WP_026381089.1 or WP_026381491.1

108. Cardiolipin hydrolase (periplasm, n-C18:1) (CLPNH181pp)
   Cardiolipin (tetraoctadec-11-enoyl, n-C18:1) + H2O => H+ + 1,2-dioctadec-11-enoyl-sn-glycerol 3-phosphate + Phosphatidylglycerol (dioctadec-11-enoyl, n-C18:1)  (periplasm)

109. Phospholipase A2 (phosphatidate, n-C18:1) (periplasm) (PLIPA2A181pp)
   H2O + 1,2-dioctadec-11-enoyl-sn-glycerol 3-phosphate => 1-octadec-11-enoyl-sn-glycerol 3-phosphate + H+ + Octadecenoate (n-C18:1)  (periplasm)

110. Lysophospholipase L1 (2-acylglycerophosphotidate, n-C18:1) (periplasm) (LPLIPAL1A181pp)
   1-octadec-11-enoyl-sn-glycerol 3-phosphate + H2O => Glycerol 3-phosphate + H+ + Octadecenoate (n-C18:1)  (periplasm)
   Genes: WP_051630693.1

111. Phosphatidylglycerol phosphate phosphatase (periplasm, n-C14:0) (PGPP140pp)
   H2O + Phosphatidylglycerophosphate (ditetradecanoyl, n-C14:0) => Phosphatidylglycerol (ditetradecanoyl, n-C14:0) + Phosphate  (periplasm)

112. Phosphatidylglycerol phosphate phosphatase (periplasm, n-C14:1) (PGPP141pp)
   H2O + Phosphatidylglycerophosphate (ditetradec-7-enoyl, n-C14:1) => Phosphatidylglycerol (ditetradec-7-enoyl, n-C14:1) + Phosphate  (periplasm)

113. Phosphatidylglycerol phosphate phosphatase (periplasm, n-C16:0) (PGPP160pp), EC 3.1.3.27
   H2O + Phosphatidylglycerophosphate (dihexadecanoyl, n-C16:0) => Phosphatidylglycerol (dihexadecanoyl, n-C16:0) + Phosphate  (periplasm)

114. Phosphatidylglycerol phosphate phosphatase (periplasm, n-C16:1) (PGPP161pp), EC 3.1.3.27
   H2O + Phosphatidylglycerophosphate (dihexadec-9-enoyl, n-C16:1) => Phosphatidylglycerol (dihexadec-9-enoyl, n-C16:1) + Phosphate  (periplasm)

115. Phosphatidylglycerol phosphate phosphatase (periplasm, n-C18:0) (PGPP180pp), EC 3.1.3.27
   H2O + Phosphatidylglycerophosphate (dioctadecanoyl, n-C18:0) => Phosphatidylglycerol (dioctadecanoyl, n-C18:0) + Phosphate  (periplasm)

116. Phosphatidylglycerol phosphate phosphatase (periplasm, n-C18:1) (PGPP181pp), EC 3.1.3.27
   H2O + Phosphatidylglycerophosphate (dioctadec-11-enoyl, n-C18:1) => Phosphatidylglycerol (dioctadec-11-enoyl, n-C18:1) + Phosphate  (periplasm)

117. Phospholipase A1 (phosphatidylethanolamine, n-C12:0) (periplasm) (PLIPA1E120pp)
   H2O + Phosphatidylethanolamine (didodecanoyl, n-C12:0) => 2-Acyl-sn-glycero-3-phosphoethanolamine (n-C12:0) + Dodecanoate (n-C12:0) + H+  (periplasm)

118. Phospholipase A1 (phosphatidylethanolamine, n-C14:0) (periplasm) (PLIPA1E140pp)
   H2O + Phosphatidylethanolamine (ditetradecanoyl, n-C14:0) => 2-Acyl-sn-glycero-3-phosphoethanolamine (n-C14:0) + H+ + Tetradecanoate (n-C14:0)  (periplasm)

119. Phospholipase A1 (phosphatidylethanolamine, n-C14:1) (periplasm) (PLIPA1E141pp)
   H2O + Phosphatidylethanolamine (ditetradec-7-enoyl, n-C14:1) => 2-Acyl-sn-glycero-3-phosphoethanolamine (n-C14:1) + H+ + Tetradecenoate (n-C14:1)  (periplasm)

120. Phospholipase A1 (phosphatidylethanolamine, n-C16:1) (periplasm) (PLIPA1E161pp)
   H2O + Phosphatidylethanolamine (dihexadec-9enoyl, n-C16:1) => 2-Acyl-sn-glycero-3-phosphoethanolamine (n-C16:1) + H+ + Hexadecenoate (n-C16:1)  (periplasm)

121. Phospholipase A1 (phosphatidylethanolamine, n-C18:1) (periplasm) (PLIPA1E181pp)
   H2O + Phosphatidylethanolamine (dioctadec-11-enoyl, n-C18:1) => 2-Acyl-sn-glycero-3-phosphoethanolamine (n-C18:1) + H+ + Octadecenoate (n-C18:1)  (periplasm)

122. Phospholipase A2 (phosphatidylethanolamine, n-C16:0) (periplasm) (PLIPA2E160pp)
   H2O + Phosphatidylethanolamine (dihexadecanoyl, n-C16:0) => 1-Acyl-sn-glycero-3-phosphoethanolamine (n-C16:0) + H+ + Hexadecanoate (n-C16:0)  (periplasm)

123. Lysophospholipase L1 (2-acylglycerophosphoethanolamine, n-C16:0) (periplasm) (LPLIPAL1E160pp)
   1-Acyl-sn-glycero-3-phosphoethanolamine (n-C16:0) + H2O => Sn-Glycero-3-phosphoethanolamine + H+ + Hexadecanoate (n-C16:0)  (periplasm)
   Genes: WP_051630693.1

124. Phospholipase A2 (phosphatidylethanolamine, n-C18:0) (periplasm) (PLIPA2E180pp)
   H2O + Phosphatidylethanolamine (dioctadecanoyl, n-C18:0) => 1-Acyl-sn-glycero-3-phosphoethanolamine (n-C18:0) + H+ + Octadecanoate (n-C18:0)  (periplasm)

125. Lysophospholipase L1 (2-acylglycerophosphoethanolamine, n-C18:0) (periplasm) (LPLIPAL1E180pp)
   1-Acyl-sn-glycero-3-phosphoethanolamine (n-C18:0) + H2O => Sn-Glycero-3-phosphoethanolamine + H+ + Octadecanoate (n-C18:0)  (periplasm)
   Genes: WP_051630693.1

Genes: WP_051631357.1, WP_051631158.1, WP_026379012.1, WP_026379973.1, WP_051630628.1, WP_051630794.1, WP_026380160.1, WP_026381089.1, WP_026381491.1, WP_084174702.1, WP_084174991.1, WP_034493199.1, WP_084174860.1, WP_026380293.1, WP_026381588.1, WP_051630693.1, WP_026381050.1, WP_051631125.1, WP_051631047.1, WP_051631048.1